DTDP-L-rhamnose biosynthesis in Schaalia canis

Class: Carbohydrate biosynthesis. Proteins placed by automatic annotation (unreviewed entries).

Other members. Genes: rfbD (EII11_08990, A0A3P1SC11)
